A KEGG organism pathway
Organism: Persicobacter psychrovividus (Prokaryotes > Bacteria > Bacteroidota > Persicobacter)
Projected from a reference pathway through KEGG orthologs, so not all of it need apply to this organism.

Genes
- PEPS_03950: membrane protein [K12340]
- PEPS_10700: outer membrane protein [K12340]
- PEPS_12090: transporter [K12340]
- PEPS_15900: transporter [K12340]
- PEPS_27210: outer membrane protein [K12340]
- PEPS_33930: transporter [K12340]
- PEPS_23190: protein translocase subunit SecDF [K12257]
- PEPS_23720: hypothetical protein [K03073]
- PEPS_17810: hypothetical protein [K03075]
- secY (PEPS_23390): protein translocase subunit SecY [K03076]
- PEPS_24590: hypothetical protein [K03210]
- yidC (PEPS_13190): membrane protein insertase YidC [K03217]
- secA (PEPS_26290): protein translocase subunit SecA [K03070; EC 7.4.2.8]
- ftsY (PEPS_05170): signal recognition particle receptor FtsY [K03110]
- ffh (PEPS_04400): signal recognition particle protein [K03106; EC 3.6.5.4]
- PEPS_02490: hypothetical protein [K03116]
- tatC (PEPS_25970): Sec-independent protein translocase protein TatC [K03118]

Name of this pathway: Bacterial secretion system - Persicobacter psychrovividus
KEGG pathway ppsv03070
Class: Environmental Information Processing > Membrane transport

Gram-negative bacteria secrete a wide range of proteins whose functions include biogenesis of organelles, such as pilli and flagella, nutrient acquisition, virulence, and efflux of drugs and other toxins. Six distinct secretion systems have been shown to mediate protein export through the inner and outer membranes of Gram-negative bacteria. These pathways are highly conserved throughout the Gram-negative bacterial species. In Gram-positive bacteria, secreted proteins are commonly translocated across the single membrane by the Sec pathway or the two-arginine (Tat) pathway.
